Pyruvate oxidation in Woeseia oceani XK5

Genome GCF_001677435.1 (Gammaproteobacteria); 7 of 10 orthologous groups present.

- AcoB, Pyruvate/2-oxoglutarate/acetoin dehydrogenase complex, dehydrogenase (E1) component, beta subunit (COG0022; EC 1.2.4.1): BA177_RS01970 (WP_068612269.1, 338 aa)
- AceF, Pyruvate/2-oxoglutarate dehydrogenase complex, dihydrolipoamide acyltransferase (E2) component (COG0508; EC 2.3.1.12): BA177_RS01965 (WP_068612267.1, 406 aa), BA177_RS08760 (WP_068615479.1, 413 aa), BA177_RS11205 (WP_068619248.1, 585 aa), BA177_RS11210 (WP_068616283.1, 548 aa)
- PorA, Pyruvate:ferredoxin oxidoreductase or related 2-oxoacid:ferredoxin oxidoreductase, alpha subunit (COG0674; EC 1.2.7.1): BA177_RS02475 (WP_068612441.1, 600 aa)
- PorB, Pyruvate:ferredoxin oxidoreductase or related 2-oxoacid:ferredoxin oxidoreductase, beta subunit (COG1013; EC 1.2.7.1): BA177_RS02480 (WP_068618770.1, 351 aa)
- PorG, Pyruvate:ferredoxin oxidoreductase or related 2-oxoacid:ferredoxin oxidoreductase, gamma subunit (COG1014; EC 1.2.7.1): BA177_RS02475 (WP_068612441.1, 600 aa), BA177_RS05415 (WP_068613870.1, 1162 aa)
- AcoA, TPP-dependent pyruvate or acetoin dehydrogenase subunit alpha (COG1071; EC 1.2.4.1): BA177_RS01975 (WP_068612271.1, 411 aa)
- AceE, Pyruvate dehydrogenase complex, dehydrogenase (E1) component (COG2609; EC 1.2.4.1): BA177_RS11215 (WP_068616285.1, 887 aa)
Not found in this genome: PorD (COG1144), PflD (COG1882), PDC1 (COG3961)
